L-lysine degradation via saccharopine pathway in Algoriella xinjiangensis

Class: Amino-acid degradation. Proteins placed by automatic annotation (unreviewed entries).

Sub-pathway: glutaryl-CoA from L-lysine
Step 6 of 6: dihydrolipoyllysine-residue succinyltransferase (EC 2.3.1.61). Genes: SAMN05421738_10761 (A0A1I4WK76)
  N(6)-[(R)-dihydrolipoyl]-L-lysyl-[protein] + succinyl-CoA = N(6)-[(R)-S(8)-succinyldihydrolipoyl]-L-lysyl-[protein] + CoA [RHEA:15213]
